Organism: Streptomyces swartbergensis. Proteins placed by automatic annotation (unreviewed entries).

Sub-pathway: malonyl-CoA from acetyl-CoA
Step 1 of 1: acetyl-CoA carboxytransferase (EC 2.1.3.15). Genes: CA983_31105 (A0A243RQ15)
  N(6)-carboxybiotinyl-L-lysyl-[protein] + acetyl-CoA = N(6)-biotinyl-L-lysyl-[protein] + malonyl-CoA [RHEA:54728]

Pathway: malonyl-CoA biosynthesis (lipid metabolism) in Streptomyces swartbergensis.
